# Spliceosome - Psilocybe cubensis (magic mushroom)
KEGG pathway pcub03040
Organism: Psilocybe cubensis (magic mushroom) (Eukaryotes > Fungi > Basidiomycetes > Agaricomycetes)
Projected from a reference pathway through KEGG orthologs, so not all of it need apply to this organism.
Class: Genetic Information Processing > Transcription

After transcription, eukaryotic mRNA precursors contain protein-coding exons and noncoding introns. In the following splicing, introns are excised and exons are joined by a macromolecular complex, the spliceosome. The standard spliceosome is made up of five small nuclear ribonucleoproteins (snRNPs), U1, U2, U4, U5, and U6 snRNPs, and several spliceosome-associated proteins (SAPs). Spliceosomes are not a simple stable complex, but a dynamic family of particles that assemble on the mRNA precursor and help fold it into a conformation that allows transesterification to proceed. Various spliceosome forms (e.g. A-, B- and C-complexes) have been identified.

## Genes
  JR316_0000234: Serine\/arginine-rich splicing factor SR45a [K12897]
  JR316_0000371: ATP-dependent RNA helicase DHX8 [K12818; EC 5.6.2.6]
  JR316_0000417: putative mRNA-splicing protein ubp10 [K12847]
  JR316_0000499: 116 kDa U5 small nuclear ribonucleoprotein component [K12852]
  JR316_0000631: Splicing factor 3A subunit 2 [K12826]
  JR316_0000725: putative small nuclear ribonucleoprotein E [K11097]
  JR316_0000834: mRNA splicing protein [K11096]
  JR316_0000931: Survival of motor neuron-related-splicing factor 30 [K12839]
  JR316_0001099: RNA-binding protein lsm5 [K12624]
  JR316_0001113: Pre-mRNA-processing factor 17 [K12816]
  JR316_0001116: Pre-mRNA-processing factor 19 [K10599; EC 2.3.2.27]
  JR316_0001140: U2 small nuclear ribonucleoprotein A' [K11092]
  JR316_0001254: Pre-mRNA-splicing factor ATP-dependent RNA helicase PRP16 [K12815; EC 5.6.2.6]
  JR316_0001658: pre-mRNA-splicing factor rse1 [K12830]
  JR316_0001930: U6 snRNA-associated Sm-like protein LSm2 [K12621]
  JR316_0002013: Zinc finger matrin-type protein 2 [K12848]
  JR316_0002069: mRNA splicing protein [K12819]
  JR316_0002090: Protein RRC1-like [K12842]
  JR316_0002338: Small nuclear ribonucleoprotein Sm D3 [K11088]
  JR316_0002345: Splicing factor U2AF 23 kDa subunit [K12836]
  JR316_0002520: Pre-mRNA-splicing factor cwc15 [K12863]
  JR316_0002631: RNA processing protein [K12623]
  JR316_0003228: Splicing factor 3A subunit 1 [K12825]
  JR316_0003288: Pre-mRNA-splicing factor CEF1 [K12860]
  JR316_0003366: Coiled-coil domain-containing protein 12 [K12871]
  JR316_0003437: Pre-mRNA-splicing factor srp2 [K12893]
  JR316_0003445: mRNA splicing protein [K06063]
  JR316_0003458: Nuclear cap-binding protein subunit 2 [K12883]
  JR316_0003523: Heat shock protein sks2 [K03283]
  JR316_0003542: Splicing factor 3B subunit 4 [K12831]
  JR316_0003558: U2 small nuclear ribonucleoprotein B'' [K11094]
  JR316_0003591: Pre-mRNA-splicing factor SLT11 [K12872]
  JR316_0003646: Pre-mRNA-splicing factor SYF1 [K12867]
  JR316_0003675: Pre-mRNA-splicing factor 38A [K12849]
  JR316_0003703: Pre-mRNA-splicing ATP-dependent RNA helicase PRP28 [K12858; EC 5.6.2.7]
  JR316_0003820: Homospermidine synthase 1 [K03283]
  JR316_0003924: heme binding [K12733; EC 5.2.1.8]
  JR316_0003941: RNA binding protein snu13 [K12845]
  JR316_0004031: Splicing factor 3B subunit 2 [K12829]
  JR316_0004346: U5 small nuclear ribonucleoprotein 40 kDa protein [K12857]
  JR316_0004490: Pre-mRNA-processing ATP-dependent RNA helicase PRP5 [K12811; EC 5.6.2.7]
  JR316_0004676: Sm-like protein lsm3b [K12622]
  JR316_0004722: Small nuclear ribonucleoprotein F [K11098]
  JR316_0004726: Transcription elongation regulator 1 [K12824]
  JR316_0004795: Beta-catenin-like protein 1 [K12864]
  JR316_0004872: Splicing factor 3B subunit 6-like protein [K12833]
  JR316_0004873: RNA helicase [K13025; EC 5.6.2.7]
  JR316_0004946: U4\/U6 small nuclear ribonucleoprotein Prp31 [K12844]
  JR316_0006051: ATP-dependent RNA helicase dbp2 [K12823; EC 5.6.2.7]
  JR316_0006063: U1 small nuclear ribonucleoprotein 70 kDa-like protein [K11093]
  JR316_0006067: Pre-mRNA-splicing factor 18 [K12817]
  JR316_0006267: U4\/U6.U5 tri-snRNP-associated protein 1 [K11984]
  JR316_0006873: Pre-mRNA-splicing factor ATP-dependent RNA helicase-like protein cdc28 [K12813; EC 5.6.2.6]
  JR316_0007104: Pre-mRNA-processing-splicing factor 8 [K12856]
  JR316_0007564: Pre-mRNA-splicing factor prp1 [K12855]
  JR316_0007970: U4\/U6 small nuclear ribonucleoprotein Prp4 [K12662]
  JR316_0008068: PHD finger-like domain-containing protein 5A [K12834]
  JR316_0008151: U2 snRNP component prp10 [K12828]
  JR316_0008170: Splicing factor U2AF 65 kDa subunit [K12837]
  JR316_0008218: Small nuclear ribonucleoprotein-associated protein B [K11086]
  JR316_0008842: mRNA export protein mlo3 [K12881]
  JR316_0008901: U6 snRNA-associated Sm-like protein LSm8 [K12627]
  JR316_0009050: NineTeen Complex (NTC) component [K12869]
  JR316_0009260: mRNA splicing protein smd1 [K11087]
  JR316_0009525: U5 small nuclear ribonucleoprotein 200 kDa helicase [K12854; EC 5.6.2.6]
  JR316_0009927: U4\/U5\/U6 small nuclear ribonucleoprotein prp3 [K12843]
  JR316_0009964: U4\/U6-U5 snRNP complex subunit lsm6 [K12625]
  JR316_0010869: U6 snRNA-associated Sm-like protein LSm7 [K12626]
  JR316_0012150: Peptidyl-prolyl cis-trans isomerase H [K09567; EC 5.2.1.8]
  JR316_0012156: Thioredoxin-like 4A [K12859]
  JR316_0012422: pre-mRNA-splicing factor prp46 [K12862]
  JR316_0012472: Protein mago nashi-like protein [K12877]
  JR316_0012623: DEAH-box ATP-dependent RNA helicase prp43 [K12820; EC 5.6.2.6]
  JR316_0012956: Pre-mRNA-splicing factor ISY1 [K12870]
  JR316_0013157: Pre-mRNA-splicing factor syf2 [K12868]
